One subsystem of Gut microbiome atlas model msp_1031, a genome-scale metabolic model of unclassified Sutterella (metagenomic species pangenome msp_1031): 4 reactions.
The model file names no subsystems; reactions are grouped by the subsystem or pathway that their identifiers have in BiGG, VMH, KEGG or MetaCyc, so a group may be only a fragment of its pathway.

1. Indole-3-acetaldehyde:NAD+ oxidoreductase, EC 1.2.1.3
   H2O + NAD + Indoleacetaldehyde → NADH + 2 H+ + Indoleacetate  (cytosol)

2. 3-Indoleacetonitrile aminohydrolase, EC 3.5.5.1
   2 H2O + 3-Indoleacetonitrile ⇌ NH3 + Indoleacetate  (cytosol)

3. Indole-3-acetamide amidohydrolase, EC 3.5.1.4
   H2O + Indole-3-acetamide → NH3 + Indoleacetate  (cytosol)

4. 5-Hydroxyindoleacetaldehyde:NAD+ oxidoreductase, EC 1.2.1.3
   H2O + NAD + 5-Hydroxyindoleacetaldehyde → NADH + 2 H+ + 5-Hydroxyindoleacetate  (cytosol)

Subsystem: Tryptophan metabolism